Organism: Entamoeba histolytica HM-1:IMSS. Proteins placed by automatic annotation (unreviewed entries).

Other members. Genes: EHI_068180 (C4LU11), EHI_035540 (C4LXY4)

Pathway: protein sumoylation (protein modification) in Entamoeba histolytica HM-1:IMSS.
